Organism: Nocardia nova. Proteins placed by automatic annotation (unreviewed entries).

Sub-pathway: AMP from ADP
Step 1 of 1: adenylate kinase (EC 2.7.4.3). Genes: adk (C5F51_13320, A0A2S6AY59)
  AMP + ATP = 2 ADP [RHEA:12973]

Sub-pathway: AMP from adenine
Step 1 of 1: adenine phosphoribosyltransferase (EC 2.4.2.7). Genes: apt (C5F51_05615, A0A2S6ABE5)
  AMP + diphosphate = 5-phospho-alpha-D-ribose 1-diphosphate + adenine [RHEA:16609]

Pathway: AMP biosynthesis via salvage pathway (purine metabolism) in Nocardia nova.
